# Fatty acid degradation - Sphaerospermopsis torques-reginae
KEGG pathway stoq00071
Organism: Sphaerospermopsis torques-reginae (Prokaryotes > Bacteria > Cyanobacteriota > Sphaerospermopsis)
Genes are placed on KEGG's reference pathway by orthology. The organism may not use every step.
Only part of this genome's gene assignments is listed here.
Class: Metabolism > Lipid metabolism

Reactions:
  Hexadecanoic acid <=> Palmitoyl-CoA. ATP + Hexadecanoic acid + CoA <=> AMP + Palmitoyl-CoA + Diphosphate (R01280, EC 6.2.1.3). Catalysed by long-chain-fatty-acid---CoA ligase: K2F26_15555.
  Primary alcohol <=> Aldehyde. Primary alcohol + NAD+ <=> Aldehyde + NADH + H+ (R00623, EC 1.1.1.1). Catalysed by S-(hydroxymethyl)glutathione dehydrogenase / alcohol dehydrogenase: K2F26_16330.
  Aldehyde <=> Fatty acid. Aldehyde + NAD+ + H2O <=> Fatty acid + NADH + H+ (R00631, EC 1.2.1.3). Catalysed by aldehyde dehydrogenase (NAD+): K2F26_19765, K2F26_21810.

Modules complete in this genome:
  beta-Oxidation, acyl-CoA synthesis (M00086)
